# tramadol pharmacokinetics pathway

Organism: Ictidomys tridecemlineatus
Source: Rat Genome Database Pathway Ontology annotations
Evidence codes: ISO sequence orthology

The pathway of processing - absorption, distribution, metabolism or elimination - of tramadol, an analgesic used in the treatment of pain. Genetic variations can result in changes in the availability of the drug.

Genes annotated directly (3):
- Abcc2 (ATP binding cassette subfamily C member 2): ISO from SMPDB
- LOC101961588 (cytochrome P450 2D17): ISO from SMPDB
- LOC101965804 (solute carrier family 22 member 1): ISO from SMPDB

Identifier: PW:0001099
Parent terms: is a tramadol drug pathway
